A KEGG organism pathway
Organism: Candidatus Phytoplasma australasiaticum subsp. australasiaticum (Prokaryotes > Bacteria > Mycoplasmatota > Phytoplasma)
Genes are placed on KEGG's reference pathway by orthology. The organism may not use every step.
Only part of this genome's gene assignments is listed here.

Reactions:
2-Dehydro-3-deoxy-6-phospho-D-gluconate <=> D-Glyceraldehyde 3-phosphate + Pyruvate (R05605, EC 4.1.2.14). Catalysed by 2-dehydro-3-deoxyphosphogluconate aldolase / (4S)-4-hydroxy-2-oxoglutarate aldolase: H7685_001840.

Name of this pathway: Pentose phosphate pathway - Candidatus Phytoplasma australasiaticum subsp. australasiaticum
KEGG pathway pphs00030
Class: Metabolism > Carbohydrate metabolism
